Organism: Dongibacter bovis. Proteins placed by automatic annotation (unreviewed entries).

Sub-pathway: 1-deoxy-D-xylulose 5-phosphate from D-glyceraldehyde 3-phosphate and pyruvate
Step 1 of 1: 1-deoxy-D-xylulose-5-phosphate synthase (EC 2.2.1.7). Genes: dxs (HF878_03990, A0A848B9M0)
  D-glyceraldehyde 3-phosphate + pyruvate + H(+) = 1-deoxy-D-xylulose 5-phosphate + CO2 [RHEA:12605]

Pathway: 1-deoxy-D-xylulose 5-phosphate biosynthesis (metabolic intermediate biosynthesis) in Dongibacter bovis.
